MapMan bin: Protein modification > phosphorylation > TKL protein kinase superfamily > protein kinase (RKF3)
Species: Lupinus albus
Database: MapMan bin assignment (PLAZA 5.0)
Identifier: 18.4.1.23
Parent bin: Protein modification > phosphorylation > TKL protein kinase superfamily

Genes assigned to this bin (6):
Lalb_Chr07g0185761, Lalb_Chr06g0163221, Lalb_Chr01g0020271, Lalb_Chr20g0123531, Lalb_Chr21g0306641, Lalb_Chr17g0343601
